2508867.3 (emmamglass/ProbioticsAndWomensHealth): Glutathione metabolism
Organism: Prevotella brunnea
3 reactions and 3 genes.
The model file names no subsystems; reactions are grouped by the subsystem or pathway that their identifiers have in BiGG, VMH, KEGG or MetaCyc, so a group may be only a fragment of its pathway.
Gene identifiers with a prefix, such as pje:CRM71_05835, appear to be sequence matches in KEGG and can belong to other species.

1. Cytosol Aminopeptidase, EC 3.4.11.1, 3.4.11.2, 3.4.11.23
   R-S-Cysteinylglycine + H2O <-> Glycine + R-S-Alanine  (cytosol)
   Genes: pje:CRM71_05835 or pfus:ADJ77_09325

2. L-cysteinylglycine dipeptidase, EC 3.4.11.1, 3.4.11.2, 3.4.11.23
   Cys-Gly + H2O <-> Glycine + L-Cysteine  (cytosol)
   Genes: pje:CRM71_05835 or pfus:ADJ77_09325

3. GLUTATHIONE PEROXIDASE 6, EC 1.11.1.9
   H2O2 + 2 GSH -> 2 H2O + Oxidized glutathione  (cytosol)
   Genes: pit:PIN17_A1406

Genes: pje:CRM71_05835, pfus:ADJ77_09325, pit:PIN17_A1406